Pathway: Sulfur metabolism - Sphingomonas alpina
KEGG pathway spap00920
Organism: Sphingomonas alpina (Prokaryotes > Bacteria > Alphaproteobacteria > Sphingomonas)
The steps and any description are KEGG's general ones. This genome's genes are matched to them by orthology.
Class: Metabolism > Energy metabolism

Sulfur is an essential element for life and the metabolism of organic sulfur compounds plays an important role in the global sulfur cycle. Sulfur occurs in various oxidation states ranging from +6 in sulfate to -2 in sulfide (H2S). Sulfate reduction can occur in both an energy consuming assimilatory pathway and an energy producing dissimilatory pathway. The assimilatory pathway, which is found in a wide range of organisms, produces reduced sulfur compounds for the biosynthesis of S-containing amino acids and does not lead to direct excretion of sulfide. In the dissimilatory pathway, which is restricted to obligatory anaerobic bacterial and archaeal lineages, sulfate (or sulfur) is the terminal electron acceptor of the respiratory chain producing large quantities of inorganic sulfide. Both pathways start from the activation of sulfate by reaction with ATP to form adenylyl sulfate (APS). In the assimilatory pathway APS is converted to 3'-phosphoadenylyl sulfate (PAPS) and then reduced to sulfite, and sulfite is further reduced to sulfide by the assimilatory sulfite reductase. In the dissimilatory pathway APS is directly reduced to sulfite, and sulfite is further reduced to sulfide by the dissimilatory sulfite reductase. The capacity for oxidation of sulfur is quite widespread among bacteria and archaea, comprising phototrophs and chemolithoautotrophs. The SOX (sulfur-oxidation) system is a well-known sulfur oxidation pathway and is found in both photosynthetic and non-photosynthetic sulfur-oxidizing bacteria. Green sulfur bacteria and purple sulfur bacteria carry out anoxygenic photosynthesis with reduced sulfur compounds such as sulfide and elemental sulfur, as well as thiosulfate (in some species with the SOX system), as the electron donor for photoautotrophic growth. In some chemolithoautotrophic sulfur oxidizers (such as Thiobacillus denitrificans), it has been suggested that dissimilatory sulfur reduction enzymes operate in the reverse direction, forming a sulfur oxidation pathway from sulfite to APS and then to sulfate.

[Cysteine biosynthesis, serine => cysteine (module M00021, complete in this genome)]
(1) L-Serine => O-Acetyl-L-serine. L-Serine + Acetyl-CoA <=> O-Acetyl-L-serine + CoA (R00586, EC 2.3.1.30). Catalysed by serine O-acetyltransferase: H3Z74_03900, H3Z74_04260, H3Z74_08335.
(2) O-Acetyl-L-serine + Hydrogen sulfide => L-Cysteine. O-Acetyl-L-serine + Hydrogen sulfide <=> L-Cysteine + Acetate (R00897, EC 2.5.1.47). Catalysed by cysteine synthase: H3Z74_04670, cysK (H3Z74_09595).

[Assimilatory sulfate reduction, sulfate => H2S (module M00176, partly present)]
(1) Sulfate <=> Adenylyl sulfate. ATP + Sulfate <=> Diphosphate + Adenylyl sulfate (R00529, EC 2.7.7.4). Catalysed by bifunctional enzyme CysN/CysC: cysN (H3Z74_09770); sulfate adenylyltransferase subunit 2: cysD (H3Z74_09765).
(2) Adenylyl sulfate => 3'-Phosphoadenylyl sulfate. ATP + Adenylyl sulfate <=> ADP + 3'-Phosphoadenylyl sulfate (R00509, EC 2.7.1.25). Catalysed by bifunctional enzyme CysN/CysC: cysN.
(3) 3'-Phosphoadenylyl sulfate => Sulfite. Thioredoxin + 3'-Phosphoadenylyl sulfate <=> Thioredoxin disulfide + Sulfite + Adenosine 3',5'-bisphosphate (R02021, EC 1.8.4.8). Catalysed by phosphoadenosine phosphosulfate reductase: H3Z74_05715.
(4) Sulfite <=> Hydrogen sulfide. Hydrogen sulfide + 3 NADP+ + 3 H2O <=> Sulfite + 3 NADPH + 3 H+ (R00858, EC 1.8.1.2). Catalysed by sulfite reductase (NADPH) hemoprotein beta-component: H3Z74_05725.

[Dimethylsulfoniopropionate (DMSP) degradation, demethylation pathway, DMSP => methanethiol (module M00990, partly present)]
(1) S,S-Dimethyl-beta-propiothetin => 3-(Methylthio)propanoate. Reaction R10333. No gene is listed for this step.
(2) 3-(Methylthio)propanoate => 3-(Methylthio)propanoyl-CoA. ATP + 3-(Methylthio)propanoate + CoA <=> AMP + Diphosphate + 3-(Methylthio)propanoyl-CoA (R10820, EC 6.2.1.44). Catalysed by 3-(methylthio)propionyl---CoA ligase: H3Z74_23260.
(3) 3-(Methylthio)propanoyl-CoA => 3-(Methylthio)acryloyl-CoA. 3-(Methylthio)propanoyl-CoA + Acceptor <=> 3-(Methylthio)acryloyl-CoA + Reduced acceptor (R11130, EC 1.3.99.41). Catalysed by 3-(methylsulfanyl)propanoyl-CoA dehydrogenase: H3Z74_09605, H3Z74_23830.
(4) 3-(Methylthio)acryloyl-CoA => Methanethiol + Acetaldehyde. Reaction R10936. No gene is listed for this step.

[Further reactions]
* 3'-Phosphoadenylyl sulfate => Adenylyl sulfate. 3'-Phosphoadenylyl sulfate + H2O <=> Adenylyl sulfate + Orthophosphate (R00508, EC 3.1.3.7). Catalysed by 3'(2'), 5'-bisphosphate nucleotidase: H3Z74_09775.
* O-Succinyl-L-homoserine + Hydrogen sulfide => Succinate + L-Homocysteine. O-Succinyl-L-homoserine + Hydrogen sulfide <=> L-Homocysteine + Succinate (R01288, EC 2.5.1.-). Catalysed by O-succinylhomoserine sulfhydrylase: H3Z74_14805.
* Thiosulfate => Sulfite. Thiosulfate + Cyanide ion <=> Sulfite + Thiocyanate (R01931, EC 2.8.1.1). Catalysed by thiosulfate/3-mercaptopyruvate sulfurtransferase: sseA (H3Z74_15400), H3Z74_17615.
* L-Homoserine => O-Succinyl-L-homoserine. Succinyl-CoA + L-Homoserine <=> CoA + O-Succinyl-L-homoserine (R01777, EC 2.3.1.46). Catalysed by homoserine O-acetyltransferase/O-succinyltransferase: H3Z74_02700, H3Z74_20275.
* Alkanesulfonate => Sulfite. Alkanesulfonate + Reduced FMN + Oxygen <=> Aldehyde + FMN + Sulfite + H2O (R07210, EC 1.14.14.5). Catalysed by FMN reductase: H3Z74_19875; alkanesulfonate monooxygenase: H3Z74_06530, H3Z74_06535, ssuD (H3Z74_08380).
* Dimethyl sulfone => Methanesulfonic acid. Dimethyl sulfone + 2 Reduced FMN + 2 Oxygen <=> Methanesulfonic acid + Formaldehyde + 2 FMN + 2 H2O (R10203, EC 1.14.14.35). Catalysed by dimethylsulfone monooxygenase: H3Z74_01025.
* Methanesulfonic acid => Sulfite. Methanesulfonic acid + Reduced FMN + Oxygen <=> FMN + Sulfite + H2O + Formaldehyde (R10206, EC 1.14.14.34, 1.14.14.5). Catalysed by FMN reductase: H3Z74_19875; alkanesulfonate monooxygenase: H3Z74_06530, H3Z74_06535, ssuD.

[Other genes on the map]
* H3Z74_06505: ABC transporter substrate-binding protein [K15553]
* H3Z74_08365: aliphatic sulfonate ABC transporter substrate-binding protein [K15553]
* H3Z74_17345: ABC transporter substrate-binding protein [K15553]
* H3Z74_06510: ABC transporter permease [K15554]
* H3Z74_06515: ABC transporter permease [K15554]
* H3Z74_08370: ABC transporter permease subunit [K15554]
* H3Z74_17340: ABC transporter permease [K15554]
* H3Z74_06520: ABC transporter ATP-binding protein [K15555; EC 7.6.2.14]
* H3Z74_08375: ATP-binding cassette domain-containing protein [K15555; EC 7.6.2.14]
* H3Z74_17335: ABC transporter ATP-binding protein [K15555; EC 7.6.2.14]

[Compounds on the reference map, across all species]
Acetate; Succinate; 3'-Phosphoadenylyl sulfate; Adenosine 3',5'-bisphosphate; Sulfate; L-Serine; Acetaldehyde; Sulfur; Sulfite; L-Cysteine; L-Homocysteine; Adenylyl sulfate; Taurine; L-Homoserine; Hydrogen sulfide; Thiosulfate; Methanethiol; Dimethyl sulfide; O-Acetyl-L-serine; O-Succinyl-L-homoserine; Trithionate; Tetrathionate; 2-(Methylthio)ethanesulfonate; S,S-Dimethyl-beta-propiothetin; 3-(Methylthio)propanoate; Dimethyl sulfone; Dimethyl sulfoxide; Methanesulfonic acid; Alkanesulfonate; S-Sulfanylglutathione; Polysulfide; 3-(Methylthio)propanoyl-CoA; 3-(Methylthio)acryloyl-CoA; Protein-trisulfide

[Modules complete in this genome]
* Cysteine biosynthesis, serine => cysteine (M00021)

[Related pathways]
* Glycine, serine and threonine metabolism; Cysteine and methionine metabolism; Methane metabolism; Other carbon fixation pathways
